One subsystem of Citrobacter_braakii_strain_FDAARGOS_638_strain_Not_applicable_SEED_model (emmamglass/reconstructor), a genome-scale metabolic model of Citrobacter braakii: 22 reactions and 8 genes.
The model file names no subsystems; reactions are grouped by the subsystem or pathway that their identifiers have in BiGG, VMH, KEGG or MetaCyc, so a group may be only a fragment of its pathway.

1. Dodecanoyl acyl carrier protein malonyl CoA C acyltransferasedecarboxylating oxoacyl and enoyl reducing, EC 1.3.1.9, 2.3.1.86
   NADH + 2 H+ + (2E)-Dodecenoyl-[acp] => NAD + Dodecanoyl-ACP  (cytosol_0)
   Genes: fig|57706.84.peg.3574 or fig|57706.84.peg.4322

2. dodecanoyl acyl carrier protein malonyl acyl carrier protein C acyltransferase decarboxylating, EC 2.3.1.179, 2.3.1.180, 2.3.1.41
   Dodecanoyl-ACP + Malonyl-acyl-carrierprotein- => CO2 + 3-oxotetradecanoyl-acp + ACP  (cytosol_0)
   Genes: (fig|57706.84.peg.3239 and fig|57706.84.peg.3235) or fig|57706.84.peg.4776

3. Acyl carrier protein acetyltransferase
   CoA + H+ + hexadecanoyl-acp <=> Palmitoyl-CoA + ACP  (cytosol_0)
   Genes: fig|57706.84.peg.3236

4. Malonyl CoA acyl carrier protein S malonyltransferase, EC 2.3.1.39, 2.3.1.85, 2.3.1.86
   H+ + Malonyl-CoA + ACP <=> CoA + Malonyl-acyl-carrierprotein-  (cytosol_0)
   Genes: fig|57706.84.peg.3236

5. butyryl acyl carrier protein malonyl acyl carrier protein C acyltransferase decarboxylating, EC 2.3.1.179, 2.3.1.180, 2.3.1.41
   Butyryl-ACP + Malonyl-acyl-carrierprotein- => CO2 + 3-Oxohexanoyl-[acp] + ACP  (cytosol_0)
   Genes: (fig|57706.84.peg.3235 and fig|57706.84.peg.3239) or fig|57706.84.peg.4776

6. fatty-acyl-ACP hydrolase, EC 3.1.2.-, 3.1.2.14
   H2O + Octanoyl-ACP <=> H+ + octanoate + ACP  (cytosol_0)
   Genes: fig|57706.84.peg.4605

7. acetyl-CoA:[acyl-carrier-protein] S-acetyltransferase, EC 2.3.1.179, 2.3.1.180, 2.3.1.38
   Acetyl-CoA + ACP <=> CoA + Acetyl-ACP  (cytosol_0)
   Genes: fig|57706.84.peg.3235 and fig|57706.84.peg.3239

8. Acyl acyl carrier protein malonyl acyl carrier protein C acyltransferase decarboxylating, EC 2.3.1.179, 2.3.1.180, 2.3.1.41
   Malonyl-acyl-carrierprotein- + Acetyl-ACP => CO2 + Acetoacetyl-ACP + ACP  (cytosol_0)
   Genes: (fig|57706.84.peg.3239 and fig|57706.84.peg.3235) or fig|57706.84.peg.4776

9. fatty-acyl-ACP hydrolase, EC 3.1.2.-, 3.1.2.14
   H2O + Decanoyl-ACP <=> H+ + Decanoate + ACP  (cytosol_0)
   Genes: fig|57706.84.peg.4605

10. hexanoyl acyl carrier protein malonyl acyl carrier protein C acyltransferase decarboxylating, EC 2.3.1.179, 2.3.1.180, 2.3.1.41
   H+ + Hexanoyl-ACP + Malonyl-acyl-carrierprotein- => CO2 + 3-oxooctanoyl-acp + ACP  (cytosol_0)
   Genes: (fig|57706.84.peg.3235 and fig|57706.84.peg.3239) or fig|57706.84.peg.4776

11. Decanoyl acyl carrier protein malonyl acyl carrier protein C acyltransferase decarboxylating, EC 2.3.1.179, 2.3.1.180, 2.3.1.41
   Decanoyl-ACP + Malonyl-acyl-carrierprotein- => CO2 + 3-oxododecanoyl-acp + ACP  (cytosol_0)
   Genes: (fig|57706.84.peg.3235 and fig|57706.84.peg.3239) or fig|57706.84.peg.4776

12. Tetradecanoyl acyl carrier protein malonyl acyl carrier protein C acyltransferase decarboxylating, EC 2.3.1.179, 2.3.1.180, 2.3.1.41
   Myristoyl-ACP + Malonyl-acyl-carrierprotein- => CO2 + 3-oxohexadecanoyl-acp + ACP  (cytosol_0)
   Genes: (fig|57706.84.peg.3235 and fig|57706.84.peg.3239) or fig|57706.84.peg.4776

13. Octanoyl acyl carrier protein malonyl acyl carrier protein C acyltransferase decarboxylating, EC 2.3.1.179, 2.3.1.180, 2.3.1.41
   Octanoyl-ACP + Malonyl-acyl-carrierprotein- => CO2 + 3-oxodecanoyl-acp + ACP  (cytosol_0)
   Genes: (fig|57706.84.peg.3239 and fig|57706.84.peg.3235) or fig|57706.84.peg.4776

14. Decanoyl acyl carrier protein malonyl CoA C acyltransferasedecarboxylating oxoacyl and enoyl reducing, EC 1.3.1.9, 2.3.1.86
   NADH + 2 H+ + (2E)-Decenoyl-[acp] => NAD + Decanoyl-ACP  (cytosol_0)
   Genes: fig|57706.84.peg.4322 or fig|57706.84.peg.3574

15. Butyryl acyl carrier protein malonyl CoA C acyltransferasedecarboxylating oxoacyl and enoyl reducing, EC 1.3.1.9, 2.3.1.86
   NADH + 2 H+ + But-2-enoyl-[acyl-carrier protein] => NAD + Butyryl-ACP  (cytosol_0)
   Genes: fig|57706.84.peg.4322 or fig|57706.84.peg.3574

16. rxn07579, EC 1.3.1.-, 1.3.1.9
   NADH + H+ + (2E)-Octadecenoyl-[acp] <=> NAD + Stearoyl-[acyl-carrier protein]  (cytosol_0)
   Genes: fig|57706.84.peg.4322 or fig|57706.84.peg.3574

17. Octanoyl acyl carrier protein malonyl CoA C acyltransferasedecarboxylating oxoacyl and enoyl reducing, EC 1.3.1.9, 2.3.1.86
   NADH + H+ + (2E)-Octenoyl-[acp] => NAD + Octanoyl-ACP  (cytosol_0)
   Genes: fig|57706.84.peg.4322 or fig|57706.84.peg.3574

18. Palmitate:CoA ligase (AMP-forming), EC 6.2.1.3
   ATP + CoA + Palmitate => PPi + AMP + H+ + Palmitoyl-CoA  (cytosol_0)
   Genes: fig|57706.84.peg.3341

19. Hexadecanoyl acyl carrier protein malonyl CoA C acyltransferasedecarboxylating oxoacyl and enoyl reducing, EC 1.3.1.9, 2.3.1.86
   NADH + H+ + (2E)-Hexadecenoyl-[acp] => NAD + hexadecanoyl-acp  (cytosol_0)
   Genes: fig|57706.84.peg.3574 or fig|57706.84.peg.4322

20. Tetradecanoyl acyl carrier protein malonyl CoA C acyltransferasedecarboxylating oxoacyl and enoyl reducing, EC 1.3.1.9, 2.3.1.86
   NAD + Myristoyl-ACP <=> NADH + 2 H+ + (2E)-Tetradecenoyl-[acp]  (cytosol_0)
   Genes: fig|57706.84.peg.3574 or fig|57706.84.peg.4322

21. (3R)-3-Hydroxypalmitoyl-[acyl-carrier-protein] hydro-lyase, EC 2.3.1.85, 2.3.1.86, 4.2.1.59
   (2E)-Tetradecenoyl-[acp] + H2O => HMA  (cytosol_0)
   Genes: unknown gene

22. Hexanoyl acyl carrier protein malonyl CoA C acyltransferasedecarboxylating oxoacyl and enoyl reducing, EC 1.3.1.9, 2.3.1.86
   NADH + H+ + (2E)-Hexenoyl-[acp] => NAD + Hexanoyl-ACP  (cytosol_0)
   Genes: fig|57706.84.peg.4322 or fig|57706.84.peg.3574

Subsystem: Fatty acid biosynthesis